Organism: Bacillus tequilensis. Proteins placed by automatic annotation (unreviewed entries).

Sub-pathway: IMP from hypoxanthine
Step 1 of 1: hypoxanthine phosphoribosyltransferase (EC 2.4.2.8). Genes: hpt (G4P54_00410, A0A6H0WD51)
  GMP + diphosphate = guanine + 5-phospho-alpha-D-ribose 1-diphosphate [RHEA:25424]
  IMP + diphosphate = hypoxanthine + 5-phospho-alpha-D-ribose 1-diphosphate [RHEA:17973]

Pathway: IMP biosynthesis via salvage pathway (purine metabolism) in Bacillus tequilensis.
